Organism: Cicer arietinum
Source: PlantRegMap
Method: promoter motif matches that lie in conserved elements or pass the FunTFBS conservation filter

Targets with a functional binding site (FunTFBS) (18):
LOC101489989, LOC101490065, LOC101490174, LOC101494174, LOC101496052, LOC101496548, LOC101499178, LOC101501496, LOC101501594, LOC101505082, LOC101506843, LOC101507319, LOC101507638, LOC101508066, LOC101509325, LOC101513344, LOC101513487, LOC101514752

Targets with a motif in a conserved element (75):
LOC101488547 LOC101488730 LOC101488853 LOC101489664 LOC101489852 LOC101490150 LOC101490833 LOC101490914 LOC101491105 LOC101491226 LOC101492806 LOC101493467 LOC101493573 LOC101494719 LOC101494725 LOC101494773 LOC101494956 LOC101496073 LOC101496258 LOC101497264 LOC101498057 LOC101498183 LOC101498191 LOC101499680 LOC101499740
LOC101499809 LOC101500456 LOC101501784 LOC101503111 LOC101503419 LOC101503433 LOC101504066 LOC101504279 LOC101504514 LOC101504550 LOC101504600 LOC101504829 LOC101505372 LOC101505593 LOC101505601 LOC101506434 LOC101507091 LOC101507682 LOC101507832 LOC101507836 LOC101507944 LOC101508150 LOC101508368 LOC101509087 LOC101509310
LOC101509397 LOC101509466 LOC101509681 LOC101510014 LOC101510053 LOC101510158 LOC101511074 LOC101512075 LOC101513841 LOC101513994 LOC101514016 LOC101514203 LOC101514344 LOC101514775 LOC101515034 LOC101515166 LOC101515539 LOC105852203 LOC105852296 LOC105852612 LOC105852837 LOC105852854 TRNAT-CGU TRNAV-GAC trnV-GAC

Regulon: LOC101498460 targets
Product: probable WRKY transcription factor 57
